One CAZy family.
Activities in Family: UDP-Glc: protein α-glucosyltransferase (EC 2.4.1.-);
Mechanism: Retaining

Characterized enzymes:
UDP-Glc: elongation factor glucosyltransferase (Lgt1;lpg1368), EC 2.4.1.- - Legionella pneumophila subsp. pneumophila str. Philadelphia 1; GenBank AAU27450.1; UniProt Q5ZVS2; PDB 2WZF
UDP-Glc: glucosyltransferase (Lgt3;LegC5;Lpg1488), EC 2.4.1.- - Legionella pneumophila subsp. pneumophila str. Philadelphia 1; GenBank AAU27570.1; UniProt Q5ZVF2; PDB 8HCY
UDP-Glc: glucosyltransferase (Lgt2;LegC8;lpg2862), EC 2.4.1.- - Legionella pneumophila subsp. pneumophila str. Philadelphia 1; GenBank AAU28909.1; UniProt Q5ZRL9; PDB 7XGV, 7XGX

The entry described above is GlycosylTransferase family GT88.